Organism: Micromonospora olivasterospora. Proteins placed by automatic annotation (unreviewed entries).

Other members. Genes: JD77_02680 (A0A562I9M0), JD77_05179 (A0A562IH55)

Pathway: phytoene biosynthesis (carotenoid biosynthesis) in Micromonospora olivasterospora.
